One subsystem of EMBL GEMs Mannheimia succiniciproducens MBEL55E, a genome-scale metabolic model of Mannheimia succiniciproducens MBEL55E: 4 reactions and 1 gene.
The model file names no subsystems; reactions are grouped by the subsystem or pathway that their identifiers have in BiGG, VMH, KEGG or MetaCyc, so a group may be only a fragment of its pathway.

1. D-galactarte transport via proton symport, reversible
   D-Galactarate [extracellular space] + H+ [extracellular space] ⇌ D-Galactarate [cytosol] + H+ [cytosol]

2. D-glucarate transport via proton symport, reversible
   D-Glucarate [extracellular space] + H+ [extracellular space] ⇌ D-Glucarate [cytosol] + H+ [cytosol]

3. 4-aminobutyrate/glutamate antiport
   4-Aminobutanoate [cytosol] + L-Glutamate [extracellular space] ⇌ L-Glutamate [cytosol] + 4-Aminobutanoate [extracellular space]

4. 3-phenylpropionate transport via proton symport, reversible
   H+ [extracellular space] + Phenylpropanoate [extracellular space] ⇌ H+ [cytosol] + Phenylpropanoate [cytosol]
   Genes: WP_011200963.1

Subsystem: Putative Transporters